MapMan bin: Cell wall organisation > cutin and suberin > cuticular lipid formation > alkane-forming pathway > CER1-CER3 alkane-forming complex > aldehyde-generating component CER3
Species: Tarenaya hassleriana
Database: MapMan bin assignment (PLAZA 5.0)
Identifier: 21.9.1.7.1.2
Parent bin: Cell wall organisation > cutin and suberin > cuticular lipid formation > alkane-forming pathway > CER1-CER3 alkane-forming complex

Genes assigned to this bin (2):
- THA.LOC104811824
- THA.LOC104817815
